Glutathione metabolism in Decorospora gaudefroyi

Class: Sulfur metabolism. Proteins placed by automatic annotation (unreviewed entries).

Member: gamma-glutamyltransferase (EC 2.3.2.2); glutathione gamma-glutamate hydrolase (EC 3.4.19.13). Genes: BDW02DRAFT_636247 (A0A6A5KN56)
  an N-terminal (5-L-glutamyl)-[peptide] + an alpha-amino acid = 5-L-glutamyl amino acid + an N-terminal L-alpha-aminoacyl-[peptide] [RHEA:23904]
  an S-substituted glutathione + H2O = an S-substituted L-cysteinylglycine + L-glutamate [RHEA:59468]
  glutathione + H2O = L-cysteinylglycine + L-glutamate [RHEA:28807]
